Organism: Georgenia satyanarayanai. Proteins placed by automatic annotation (unreviewed entries).

Member: molybdopterin molybdotransferase (EC 2.10.1.1). Genes: SAMN05216184_102184 (A0A2Y9A4C0), SAMN05216184_102103 (A0A2Y9A4P2)
  adenylyl-molybdopterin + molybdate = Mo-molybdopterin + AMP + H(+) [RHEA:35047]
Member: GTP 3',8-cyclase (EC 4.1.99.22). Genes: moaA (SAMN05216184_102188, A0A2Y9A7A1)
  GTP + AH2 + S-adenosyl-L-methionine = (8S)-3',8-cyclo-7,8-dihydroguanosine 5'-triphosphate + 5'-deoxyadenosine + L-methionine + A + H(+) [RHEA:49576]
Member: cyclic pyranopterin monophosphate synthase (EC 4.6.1.17). Genes: moaC (SAMN05216184_102186, A0A2Y9A5T8)
  (8S)-3',8-cyclo-7,8-dihydroguanosine 5'-triphosphate = cyclic pyranopterin phosphate + diphosphate [RHEA:49580]
Other members. Genes: SAMN05216184_102190 (A0A2Y9A4B8)

Pathway: molybdopterin biosynthesis (cofactor biosynthesis) in Georgenia satyanarayanai.
